Methylglyoxal degradation in Lautropia dentalis

Class: Secondary metabolite metabolism. Proteins placed by automatic annotation (unreviewed entries).

Sub-pathway: (R)-lactate from methylglyoxal
Step 1 of 2: lactoylglutathione lyase (EC 4.4.1.5). Genes: gloA (EHV23_03470, A0A426FRG1)
  (R)-S-lactoylglutathione = methylglyoxal + glutathione [RHEA:19069]
Step 2 of 2: hydroxyacylglutathione hydrolase (EC 3.1.2.6). Genes: gloB (EHV23_03420, A0A3R8T366)
  an S-(2-hydroxyacyl)glutathione + H2O = a 2-hydroxy carboxylate + glutathione + H(+) [RHEA:21864]
